Organism: Homo sapiens
Evidence: text mining, prediction, high-throughput screens or automatic expansion of pathway diagrams; not curated as such by hand

Text-mined or predicted regulation:
1. MAPK14 (Mitogen-activated protein kinase 14) acts on [this gene product] [NetworKIN; PMID 17570479]
2. Transcription factors without a cited paper, each regulates transcription of [this gene product]: ADNP, AHR, ARID3A, ARNT, ATF1, ATF3, ATF7, BACH1, CEBPB, CEBPG, CLOCK, CREB3, CREM, E2F6, ERG, ESRRA, ETV1, FOSL1, FOXK2, GABPA, GATA1, GFI1B, GRHL2, HMBOX1, IKZF1, JUN, JUNB, JUND, MAFF, MAFG, MAFK, MAX, MAZ, MBD2, MEIS1, MEIS2, MYC, NCOA1, NCOA2, NCOA3, NFE2, NFE2L1, NFE2L2, NFYA, NFYB, NME2, NR2F1, NR2F2, NR3C1, NR5A2, PBX2, PKNOX1, POU4F2, POU5F1, REST, RUNX2, SETDB1, SIX2, SMAD1, SMAD3, SOX6, SPI1, SRF, STAT2, STAT5A, TAL1, TEAD4, TFDP1, TP53, USF1, USF2, XBP1, ZEB2, ZNF143, ZNF24, ZNF274, ZNF644, ZNF750, ZNF92 [ReMap, DoRothEA confidence D]; CEBPA, EGR1, FOXA1, FOXP1, HIF1A, HNF4A, PRDM14, RUNX1, SOX2, STAT1 [PAZAR, DoRothEA confidence D]; CTCF, ESR1, ETS1, FOS, GATA2, GATA3, MITF, TFAP2C, ZNF263 [PAZAR, ReMap, DoRothEA confidence B]; NEUROD1 [ARACNe-GTEx, ReMap, DoRothEA confidence C]; ZKSCAN1 [HOCOMOCO, ReMap, DoRothEA confidence C]
3. Phosphorylation at Ser884 by MAPK14 [KEA; PMID 17570479]

Target: GABBR2
Identifier: O75899
Protein name: Gamma-aminobutyric acid type B receptor subunit 2